A KEGG organism pathway
Organism: Halothiobacillus neapolitanus (Prokaryotes > Bacteria > other Gammaproteobacteria > Halothiobacillus)
Projected from a reference pathway through KEGG orthologs, so not all of it need apply to this organism.

Reactions:
* 1-Acyl-sn-glycerol 3-phosphate => Phosphatidate. Phosphatidate + CoA <=> 1-Acyl-sn-glycerol 3-phosphate + Acyl-CoA (R02241, EC 2.3.1.51). Catalysed by 1-acyl-sn-glycerol-3-phosphate acyltransferase: Hneap_2052.
* Glycerol => sn-Glycerol 3-phosphate. ATP + Glycerol <=> ADP + sn-Glycerol 3-phosphate (R00847, EC 2.7.1.30). Catalysed by glycerol kinase: Hneap_1000.
* Acyl phosphate + sn-Glycerol 3-phosphate => 1-Acyl-sn-glycerol 3-phosphate. Acyl phosphate + sn-Glycerol 3-phosphate <=> 1-Acyl-sn-glycerol 3-phosphate + Orthophosphate (R12241, EC 2.3.1.275). Catalysed by acyl phosphate:glycerol-3-phosphate acyltransferase: Hneap_1883.
* 1,2-Diacyl-sn-glycerol => Phosphatidate. ATP + 1,2-Diacyl-sn-glycerol <=> ADP + Phosphatidate (R02240, EC 2.7.1.107). Catalysed by diacylglycerol kinase (ATP): Hneap_1251.
* 1,2-Diacyl-sn-glycerol => 1,2-Diacyl-3-alpha-D-glucosyl-sn-glycerol. UDP-glucose + 1,2-Diacyl-sn-glycerol <=> UDP + 1,2-Diacyl-3-alpha-D-glucosyl-sn-glycerol (R10850, EC 2.4.1.337). Catalysed by 1,2-diacylglycerol 3-alpha-glucosyltransferase: Hneap_1926.
* D-Glycerate => 2-Phospho-D-glycerate. D-Glycerate + ATP <=> 2-Phospho-D-glycerate + ADP (R08572, EC 2.7.1.165). Catalysed by glycerate 2-kinase: Hneap_2233.
* Acyl-[acyl-carrier protein] => Acyl phosphate. Acyl-[acyl-carrier protein] + Orthophosphate <=> Acyl phosphate + Acyl-carrier protein (R12240, EC 2.3.1.274). Catalysed by phosphate acyltransferase: Hneap_1807.

The pathway described above: Glycerolipid metabolism - Halothiobacillus neapolitanus
KEGG pathway hna00561
Class: Metabolism > Lipid metabolism
